One subsystem of AGORA2 Staphylococcus cohnii subsp cohnii 532, a genome-scale metabolic model of Staphylococcus cohnii subsp cohnii 532, version 2.01: 11 reactions and 12 genes.

reaction | equation | compartment | EC | gene rule | PMID
adenylsuccinate lyase | N6-(1,2-Dicarboxyethyl)-AMP <-> AMP + Fumarate | cytosol | 4.3.2.2 | Staphylococcus_cohnii_subsp_cohnii_532__.RAST.CDS.2614 | -
adenylosuccinate lyase | (S)-2-[5-Amino-1-(5-phospho-D-ribosyl)imidazole-4-carboxamido]succinate <-> 5-Amino-1-(5-Phospho-D-ribosyl)imidazole-4-carboxamide + Fumarate | cytosol | 4.3.2.2 | Staphylococcus_cohnii_subsp_cohnii_532__.RAST.CDS.2614 | -
Phosphoribosylaminoimidazolecarboxamide Formyltransferase | 10-Formyltetrahydrofolate + 5-Amino-1-(5-Phospho-D-ribosyl)imidazole-4-carboxamide <-> 5-Formamido-1-(5-phospho-D-ribosyl)imidazole-4-carboxamide + 5,6,7,8-Tetrahydrofolate | cytosol | 2.1.2.3 | Staphylococcus_cohnii_subsp_cohnii_532__.RAST.CDS.2394 and Staphylococcus_cohnii_subsp_cohnii_532__.RAST.CDS.2394 | -
IMP Cyclohydrolase | H2O + IMP <-> 5-Formamido-1-(5-phospho-D-ribosyl)imidazole-4-carboxamide | cytosol | 2.1.2.3, 3.5.4.10 | Staphylococcus_cohnii_subsp_cohnii_532__.RAST.CDS.2394 and Staphylococcus_cohnii_subsp_cohnii_532__.RAST.CDS.2394 | -
Glutamine Phosphoribosyldiphosphate Amidotransferase | L-glutamine + H2O + 5-Phospho-alpha-D-ribose 1-diphosphate -> L-glutamate + Diphosphate + 5-Phospho-beta-D-ribosylamine | cytosol | 2.4.2.14 | Staphylococcus_cohnii_subsp_cohnii_532__.RAST.CDS.2397 | -
phosphoribosylglycinamide synthetase | ATP + Glycine + 5-Phospho-beta-D-ribosylamine -> ADP + N1-(5-Phospho-D-ribosyl)glycinamide + H+ + phosphate | cytosol | 6.3.4.13 | Staphylococcus_cohnii_subsp_cohnii_532__.RAST.CDS.2393 | -
phosphoribosylglycinamide formyltransferase, irreversible | 10-Formyltetrahydrofolate + N1-(5-Phospho-D-ribosyl)glycinamide -> N2-Formyl-N1-(5-phospho-D-ribosyl)glycinamide + H+ + 5,6,7,8-Tetrahydrofolate | cytosol | 2.1.2.2 | Staphylococcus_cohnii_subsp_cohnii_532__.RAST.CDS.2395 | -
Phosphoribosylformylglycinamidine Synthase | ATP + N2-Formyl-N1-(5-phospho-D-ribosyl)glycinamide + L-glutamine + H2O -> ADP + 2-(Formamido)-N1-(5-phospho-D-ribosyl)acetamidine + L-glutamate + H+ + phosphate | cytosol | 6.3.5.3 | Staphylococcus_cohnii_subsp_cohnii_532__.RAST.CDS.2399 and Staphylococcus_cohnii_subsp_cohnii_532__.RAST.CDS.2398 and Staphylococcus_cohnii_subsp_cohnii_532__.RAST.CDS.2400 | -
phosphoribosylaminoimidazole synthase | ATP + 2-(Formamido)-N1-(5-phospho-D-ribosyl)acetamidine -> ADP + 5-amino-1-(5-phospho-D-ribosyl)imidazole + 2 H+ + phosphate | cytosol | 6.3.3.1 | Staphylococcus_cohnii_subsp_cohnii_532__.RAST.CDS.2396 | -
Phosphoribosylaminoimidazole carboxylase | 5-amino-1-(5-phospho-D-ribosyl)imidazole + ATP + Bicarbonate -> 5-amino-1-(5-phospho-D-ribosyl)imidazole-4-carboxylate + ADP + H+ + phosphate | cytosol | 4.1.1.21 | Staphylococcus_cohnii_subsp_cohnii_532__.RAST.CDS.2403 and Staphylococcus_cohnii_subsp_cohnii_532__.RAST.CDS.2402 | -
phosphoribosylaminoimidazolesuccinocarboxamide synthase | 5-amino-1-(5-phospho-D-ribosyl)imidazole-4-carboxylate + L-aspartate + ATP -> (S)-2-[5-Amino-1-(5-phospho-D-ribosyl)imidazole-4-carboxamido]succinate + ADP + H+ + phosphate | cytosol | 6.3.2.6 | Staphylococcus_cohnii_subsp_cohnii_532__.RAST.CDS.2401 | -

Subsystem: Purine synthesis